Arhgef2
Organism: Rattus norvegicus (translated from human by orthology)
Evidence: text mining, prediction, high-throughput screens or automatic expansion of pathway diagrams; not curated as such by hand
Identifier: Q5FVC2
Protein name: Rho guanine nucleotide exchange factor 2

Text-mined or predicted regulation:
Phosphorylation at Ser151 by Stk11 [Sparser; PMID 29089450]
Phosphorylation at Ser885 by Ostn [REACH; PMID 33740666]; Vim [REACH; PMID 28096473]; Stk38l [Sparser; PMID 30979377]; Cdc42bpa [KEA; PMID 17570479]; Rps6ka3 [KEA; PMID 17570479]